Lactobacillus plantarum subsp. argentoratensis DSM 16365 (Tjmoutinho/Lactobacillus): Fructose and mannose metabolism
Organism: Lactiplantibacillus argentoratensis DSM 16365
7 reactions and 9 genes.
The model file names no subsystems; reactions are grouped by the subsystem or pathway that their identifiers have in BiGG, VMH, KEGG or MetaCyc, so a group may be only a fragment of its pathway.

reaction | equation | compartment | EC | gene rule | PMID
D-sorbitol-6-phosphate:NAD 2-oxidoreductase | NAD + Sorbitol 6-phosphate ⇌ NADH + H+ + D-fructose-6-phosphate | cytosol | 1.1.1.140 | 1423831_._3_._peg_._2434 or 1423831_._3_._peg_._2434 | -
ATP:6-deoxy-L-galactose 1-phosphotransferase | ATP + L-Fucose ⇌ ADP + H+ + L-Fucose 1-phosphate | cytosol | 2.7.1.52 | 1423831_._3_._peg_._664 | -
ATP:D-fructose 1-phosphotransferase | ATP + D-Fructose ⇌ ADP + H+ + D-fructose-1-phosphate | cytosol | 2.7.1.3 | 1423831_._3_._peg_._723 | -
ATP:D-fructose-1-phosphate 6-phosphotransferase | ATP + D-fructose-1-phosphate ⇌ ADP + H+ + D-fructose-1,6-bisphosphate | cytosol | 2.7.1.56 | 1423831_._3_._peg_._664 or 1423831_._3_._peg_._2554 | -
D-Fructose 1-phosphate D-glyceraldehyde-3-phosphate-lyase | D-fructose-1-phosphate ⇌ Glycerone-phosphate + D-Glyceraldehyde | cytosol | 4.1.2.13 | 1423831_._3_._peg_._121 | -
L-Rhamnulose-1-phosphate lactaldehyde-lyase | L-Rhamnulose 1-phosphate ⇌ Glycerone-phosphate + L-Lactaldehyde | cytosol | 4.1.2.19 | 1423831_._3_._peg_._2452 or 1423831_._3_._peg_._3033 | -
ATP:D-glyceraldehyde 3-phosphotransferase | ATP + D-Glyceraldehyde ⇌ ADP + H+ + Glyceraldehyde3-phosphate | cytosol | 2.7.1.28 | 1423831_._3_._peg_._2585 or 1423831_._3_._peg_._2785 | -